Organism: Brassica oleracea
Source: MapMan bin assignment (PLAZA 5.0)

Genes assigned to this bin (7):
BolC2t12359H, BolC3t12975H, BolC3t18532H, BolC4t22699H, BolC4t22735H, BolC9t55519H, BolC9t59584H

MapMan bin: Protein homeostasis > ubiquitin-proteasome system > N-degron pathways > Pro/N-degron pathway > GID ubiquitination complex > component GID7
Identifier: 19.2.1.3.1.7
Parent bin: Protein homeostasis > ubiquitin-proteasome system > N-degron pathways > Pro/N-degron pathway > GID ubiquitination complex
